Phosphatidylglycerol biosynthesis in Buttiauxella agrestis ATCC 33320

Class: Phospholipid metabolism. Proteins placed by automatic annotation (unreviewed entries).

Sub-pathway: phosphatidylglycerol from CDP-diacylglycerol
Step 1 of 2: CDP-diacylglycerol--glycerol-3-phosphate 1-phosphatidyltransferase (EC 2.7.8.5). Genes: pgsA (GBAG_2428, A0A085GD45)
  a CDP-1,2-diacyl-sn-glycerol + sn-glycerol 3-phosphate = a 1,2-diacyl-sn-glycero-3-phospho-(1'-sn-glycero-3'-phosphate) + CMP + H(+) [RHEA:12593]
Step 2 of 2: phosphatidylglycerophosphatase (EC 3.1.3.27). Genes: pgpA (GBAG_0799, A0A085GI15)
  a 1,2-diacyl-sn-glycero-3-phospho-(1'-sn-glycero-3'-phosphate) + H2O = a 1,2-diacyl-sn-glycero-3-phospho-(1'-sn-glycerol) + phosphate [RHEA:33751]
